Valine, leucine and isoleucine degradation - Chania multitudinisentens
KEGG pathway sfo00280
Organism: Chania multitudinisentens (Prokaryotes > Bacteria > Enterobacteria > Chania)
The steps and any description are KEGG's general ones. This genome's genes are matched to them by orthology.
Class: Metabolism > Amino acid metabolism

Reactions:
* L-Leucine <=> 4-Methyl-2-oxopentanoate. L-Leucine + 2-Oxoglutarate <=> 4-Methyl-2-oxopentanoate + L-Glutamate (R01090, EC 2.6.1.42). Catalysed by branched-chain amino acid aminotransferase: Z042_10965, Z042_20435.
* Enzyme N6-(dihydrolipoyl)lysine => Enzyme N6-(lipoyl)lysine. Enzyme N6-(dihydrolipoyl)lysine + NAD+ <=> Enzyme N6-(lipoyl)lysine + NADH + H+ (R07618, EC 1.8.1.4). Catalysed by dihydrolipoyl dehydrogenase: Z042_07250.
* (S)-Methylmalonyl-CoA <=> (R)-Methylmalonyl-CoA. (R)-Methylmalonyl-CoA <=> (S)-Methylmalonyl-CoA (R02765, EC 5.1.99.1). Catalysed by methylmalonyl-CoA/ethylmalonyl-CoA epimerase: Z042_17315.
* 2-Methylbut-2-enoyl-CoA => (2S,3S)-3-Hydroxy-2-methylbutanoyl-CoA. (2S,3S)-3-Hydroxy-2-methylbutanoyl-CoA <=> 2-Methylbut-2-enoyl-CoA + H2O (R04204, EC 4.2.1.17). Catalysed by 3-hydroxyacyl-CoA dehydrogenase / enoyl-CoA hydratase / 3-hydroxybutyryl-CoA epimerase: fadJ (Z042_03760); 3-hydroxyacyl-CoA dehydrogenase / enoyl-CoA hydratase / 3-hydroxybutyryl-CoA epimerase / enoyl-CoA isomerase: fadB (Z042_13395).
* (2S,3S)-3-Hydroxy-2-methylbutanoyl-CoA <=> 2-Methylacetoacetyl-CoA. (2S,3S)-3-Hydroxy-2-methylbutanoyl-CoA + NAD+ <=> 2-Methylacetoacetyl-CoA + NADH + H+ (R04203, EC 1.1.1.35). Catalysed by 3-hydroxyacyl-CoA dehydrogenase / enoyl-CoA hydratase / 3-hydroxybutyryl-CoA epimerase: fadJ; 3-hydroxyacyl-CoA dehydrogenase / enoyl-CoA hydratase / 3-hydroxybutyryl-CoA epimerase / enoyl-CoA isomerase: fadB.
* 2-Methylacetoacetyl-CoA => Propanoyl-CoA + Acetyl-CoA. Propanoyl-CoA + Acetyl-CoA <=> CoA + 2-Methylacetoacetyl-CoA (R00927, EC 2.3.1.16). Catalysed by acetyl-CoA acyltransferase: Z042_03765, fadA (Z042_13390).
* Acetyl-CoA <=> Acetoacetyl-CoA. 2 Acetyl-CoA <=> CoA + Acetoacetyl-CoA (R00238, EC 2.3.1.16, 2.3.1.9). Catalysed by acetyl-CoA C-acetyltransferase: Z042_02100, Z042_15725, Z042_16710, Z042_19335; acetyl-CoA acyltransferase: Z042_03765, fadA.
* 2-Methylprop-2-enoyl-CoA => (S)-3-Hydroxyisobutyryl-CoA. 2-Methylprop-2-enoyl-CoA + H2O <=> (S)-3-Hydroxyisobutyryl-CoA (R04224, EC 4.2.1.17). Catalysed by 3-hydroxyacyl-CoA dehydrogenase / enoyl-CoA hydratase / 3-hydroxybutyryl-CoA epimerase: fadJ; 3-hydroxyacyl-CoA dehydrogenase / enoyl-CoA hydratase / 3-hydroxybutyryl-CoA epimerase / enoyl-CoA isomerase: fadB.
* 3-Methylcrotonyl-CoA <=> 3-Hydroxyisovaleryl-CoA. 3-Hydroxyisovaleryl-CoA <=> 3-Methylcrotonyl-CoA + H2O (R04137, EC 4.2.1.17). Catalysed by 3-hydroxyacyl-CoA dehydrogenase / enoyl-CoA hydratase / 3-hydroxybutyryl-CoA epimerase: fadJ; 3-hydroxyacyl-CoA dehydrogenase / enoyl-CoA hydratase / 3-hydroxybutyryl-CoA epimerase / enoyl-CoA isomerase: fadB.
* Acetoacetate <=> Acetoacetyl-CoA. Succinyl-CoA + Acetoacetate <=> Succinate + Acetoacetyl-CoA (R00410, EC 2.8.3.5). Catalysed by 3-oxoacid CoA-transferase subunit A: Z042_16700; 3-oxoacid CoA-transferase subunit B: Z042_16705.
* L-Valine <=> 3-Methyl-2-oxobutanoic acid. L-Valine + 2-Oxoglutarate <=> 3-Methyl-2-oxobutanoic acid + L-Glutamate (R01214, EC 2.6.1.42). Catalysed by branched-chain amino acid aminotransferase: Z042_10965, Z042_20435.
* 2-Methyl-3-oxopropanoate => Propanoyl-CoA. 2-Methyl-3-oxopropanoate + CoA + NAD+ <=> Propanoyl-CoA + CO2 + NADH + H+ (R00922, EC 1.2.1.27). Catalysed by malonate-semialdehyde dehydrogenase (acetylating) / methylmalonate-semialdehyde dehydrogenase: Z042_10565.
* L-Isoleucine <=> (S)-3-Methyl-2-oxopentanoic acid. L-Isoleucine + 2-Oxoglutarate <=> (S)-3-Methyl-2-oxopentanoic acid + L-Glutamate (R02199, EC 2.6.1.42). Catalysed by branched-chain amino acid aminotransferase: Z042_10965, Z042_20435.
